Pathway: Ether lipid metabolism - Neisseria elongata
KEGG pathway nel00565
Organism: Neisseria elongata (Prokaryotes > Bacteria > Betaproteobacteria > Neisseria)
Derived from the reference map by orthology, which does not show that the pathway is active here.
Class: Metabolism > Lipid metabolism

Reactions:
  O-1-Alk-1-enyl-2-acyl-sn-glycero-3-phosphoethanolamine => 1-(1-Alkenyl)-sn-glycero-3-phosphoethanolamine. O-1-Alk-1-enyl-2-acyl-sn-glycero-3-phosphoethanolamine + H2O <=> 1-(1-Alkenyl)-sn-glycero-3-phosphoethanolamine + Carboxylate (R07379, EC 3.1.1.4). Catalysed by phospholipase A1/A2: NELON_09860.
  1-Radyl-2-acyl-sn-glycero-3-phosphocholine => 1-Organyl-2-lyso-sn-glycero-3-phosphocholine. 1-Radyl-2-acyl-sn-glycero-3-phosphocholine + H2O <=> 1-Organyl-2-lyso-sn-glycero-3-phosphocholine + Carboxylate (R07387, EC 3.1.1.4). Catalysed by phospholipase A1/A2: NELON_09860.
